NAD biosynthesis in TM7 phylum oral taxon 349 PM007

Genome GCA_018127705.1 (Other_Bacteria); 1 of 9 orthologous groups present.

- NadD, Nicotinate mononucleotide adenylyltransferase (COG1057; EC 2.7.7.18): J5A52_02925 (QUB37082.1, 189 aa)
Not found in this genome: NadB (COG0029), NadA (COG0379), NadC (COG0157), PncB (COG1488), NadE (COG0171), NadR (COG1056), PncC (COG1546), NadR3 (COG3172)
